One subsystem of Lelliottia_amnigena_S18_bc18_testmultiplegenomes (TheMEMOLab/SalmonMicrobialGenomeAtlas_SMGA), a genome-scale metabolic model of Lelliottia amnigena: 20 reactions and 51 genes.
The model file names no subsystems; reactions are grouped by the subsystem or pathway that their identifiers have in BiGG, VMH, KEGG or MetaCyc, so a group may be only a fragment of its pathway.

1. ATP oxaloacetate carboxy lyase transphosphorylatingphosphoenolpyruvate forming, EC 4.1.1.49
   ATP + Oxaloacetate → ADP + CO2 + Phosphoenolpyruvate  (cytosol)
   Genes: Lelliottia_amnigena_S18_bc18__testmultiplegenomes.RAST.CDS.2430 or Lelliottia_amnigena_S18_bc18__testmultiplegenomes.RAST.CDS.2431

2. ATP pyruvate 2 O phosphotransferase, EC 2.7.1.40
   H+ + ADP + Phosphoenolpyruvate → ATP + Pyruvate  (cytosol)
   Genes: Lelliottia_amnigena_S18_bc18__testmultiplegenomes.RAST.CDS.669 or Lelliottia_amnigena_S18_bc18__testmultiplegenomes.RAST.CDS.4855 or Lelliottia_amnigena_S18_bc18__testmultiplegenomes.RAST.CDS.4856 or Lelliottia_amnigena_S18_bc18__testmultiplegenomes.RAST.CDS.670

3. pyruvate thiamin diphosphate acetaldehydetransferase decarboxylating, EC 1.2.4.1, 2.2.1.6, 4.1.1.1
   H+ + Pyruvate + Thiamine diphosphate → CO2 + Hydroxy ethyl Thiamin diphosphate  (cytosol)
   Genes: Lelliottia_amnigena_S18_bc18__testmultiplegenomes.RAST.CDS.32 or ((Lelliottia_amnigena_S18_bc18__testmultiplegenomes.RAST.CDS.3596 or Lelliottia_amnigena_S18_bc18__testmultiplegenomes.RAST.CDS.2876 or Lelliottia_amnigena_S18_bc18__testmultiplegenomes.RAST.CDS.2673) and (Lelliottia_amnigena_S18_bc18__testmultiplegenomes.RAST.CDS.2875 or Lelliottia_amnigena_S18_bc18__testmultiplegenomes.RAST.CDS.3595 or Lelliottia_amnigena_S18_bc18__testmultiplegenomes.RAST.CDS.2674)) or Lelliottia_amnigena_S18_bc18__testmultiplegenomes.RAST.CDS.1362 or Lelliottia_amnigena_S18_bc18__testmultiplegenomes.RAST.CDS.3636

4. R00755, EC 4.1.1.1
   Hydroxy ethyl Thiamin diphosphate → Thiamine diphosphate + Acetaldehyde  (cytosol)
   Genes: Lelliottia_amnigena_S18_bc18__testmultiplegenomes.RAST.CDS.1362

5. Acetaldehyde NADP plus oxidoreductase, EC 1.2.1.3, 1.2.1.4, 1.2.1.5
   H2O + NADP+ + Acetaldehyde → 2 H+ + NADPH + Acetate  (cytosol)
   Genes: Lelliottia_amnigena_S18_bc18__testmultiplegenomes.RAST.CDS.2022 or Lelliottia_amnigena_S18_bc18__testmultiplegenomes.RAST.CDS.3931 or Lelliottia_amnigena_S18_bc18__testmultiplegenomes.RAST.CDS.3023 or Lelliottia_amnigena_S18_bc18__testmultiplegenomes.RAST.CDS.2029

6. Acetate CoA ligase AMP forming, EC 6.2.1.1
   ATP + CoA + Acetate → H+ + Diphosphate + AMP + Acetyl-CoA  (cytosol)
   Genes: Lelliottia_amnigena_S18_bc18__testmultiplegenomes.RAST.CDS.3173

7. ethanol NAD plus oxidoreductase, EC 1.1.1.1, 1.1.1.71
   NAD+ + Ethanol ⇌ H+ + NADH + Acetaldehyde  (cytosol)
   Genes: Lelliottia_amnigena_S18_bc18__testmultiplegenomes.RAST.CDS.2251 or Lelliottia_amnigena_S18_bc18__testmultiplegenomes.RAST.CDS.4809 or Lelliottia_amnigena_S18_bc18__testmultiplegenomes.RAST.CDS.4808 or Lelliottia_amnigena_S18_bc18__testmultiplegenomes.RAST.CDS.477 or Lelliottia_amnigena_S18_bc18__testmultiplegenomes.RAST.CDS.3022 or Lelliottia_amnigena_S18_bc18__testmultiplegenomes.RAST.CDS.476

8. R03270, EC 1.2.4.1
   Hydroxy ethyl Thiamin diphosphate + Lipoamide → Thiamine diphosphate + S-Acetyldihydrolipoamide  (cytosol)
   Genes: Lelliottia_amnigena_S18_bc18__testmultiplegenomes.RAST.CDS.3636

9. acetyl CoA enzyme N6 dihydrolipoyllysine S acetyltransferase, EC 2.3.1.12
   CoA + S-Acetyldihydrolipoamide → Acetyl-CoA + Dihydrolipoamide  (cytosol)
   Genes: Lelliottia_amnigena_S18_bc18__testmultiplegenomes.RAST.CDS.3637

10. S Lactate NAD plus oxidoreductase, EC 1.1.1.27
   NAD+ + L-Lactate ⇌ H+ + Pyruvate + NADH  (cytosol)
   Genes: (Lelliottia_amnigena_S18_bc18__testmultiplegenomes.RAST.CDS.5299 or Lelliottia_amnigena_S18_bc18__testmultiplegenomes.RAST.CDS.5440) or Lelliottia_amnigena_S18_bc18__testmultiplegenomes.RAST.CDS.3000

11. 2 phospho D glycerate hydro lyase phosphoenolpyruvate forming, EC 4.2.1.11
   D-Glycerate 2-phosphate ⇌ H2O + Phosphoenolpyruvate  (cytosol)
   Genes: Lelliottia_amnigena_S18_bc18__testmultiplegenomes.RAST.CDS.1779 or Lelliottia_amnigena_S18_bc18__testmultiplegenomes.RAST.CDS.1778

12. alpha D Glucose 1 phosphate 1 6 phosphomutase, EC 5.4.2.2, 5.4.2.5
   D-Glucose 6-phosphate → D-Glucose 1-phosphate  (cytosol)
   Genes: Lelliottia_amnigena_S18_bc18__testmultiplegenomes.RAST.CDS.4168

13. D glyceraldehyde 3 phosphate aldose ketose isomerase, EC 5.3.1.1
   Glyceraldehyde 3-phosphate ⇌ Dihydroxyacetone phosphate  (cytosol)
   Genes: Lelliottia_amnigena_S18_bc18__testmultiplegenomes.RAST.CDS.2716

14. D glyceraldehyde 3 phosphate NAD plus oxidoreductase phosphorylating, EC 1.2.1.12, 1.2.1.59
   Phosphate + NAD+ + Glyceraldehyde 3-phosphate ⇌ H+ + NADH + 3-Phospho-D-glyceroyl phosphate  (cytosol)
   Genes: Lelliottia_amnigena_S18_bc18__testmultiplegenomes.RAST.CDS.4716 or Lelliottia_amnigena_S18_bc18__testmultiplegenomes.RAST.CDS.5222

15. ATP 3 phospho D glycerate 1 phosphotransferase, EC 2.7.2.3
   ATP + 3-Phospho-D-glycerate ⇌ ADP + 3-Phospho-D-glyceroyl phosphate  (cytosol)
   Genes: Lelliottia_amnigena_S18_bc18__testmultiplegenomes.RAST.CDS.1902

16. 2 Phospho D glycerate 2 3 phosphomutase, EC 5.4.2.1, 5.4.2.11, 5.4.2.12
   D-Glycerate 2-phosphate ⇌ 3-Phospho-D-glycerate  (cytosol)
   Genes: (Lelliottia_amnigena_S18_bc18__testmultiplegenomes.RAST.CDS.4221 or Lelliottia_amnigena_S18_bc18__testmultiplegenomes.RAST.CDS.3511 or Lelliottia_amnigena_S18_bc18__testmultiplegenomes.RAST.CDS.4222) or Lelliottia_amnigena_S18_bc18__testmultiplegenomes.RAST.CDS.2993

17. D glucose 1 epimerase, EC 5.1.3.3
   D-Glucose ⇌ glc_bD  (cytosol)
   Genes: Lelliottia_amnigena_S18_bc18__testmultiplegenomes.RAST.CDS.4223

18. Arbutin 6 phosphate glucohydrolase, EC 3.2.1.86
   H2O + Arbutin 6-phosphate → Beta D glucose 6 phosphate + Hydroquinone  (cytosol)
   Genes: Lelliottia_amnigena_S18_bc18__testmultiplegenomes.RAST.CDS.1432 or Lelliottia_amnigena_S18_bc18__testmultiplegenomes.RAST.CDS.2620 or Lelliottia_amnigena_S18_bc18__testmultiplegenomes.RAST.CDS.1151 or Lelliottia_amnigena_S18_bc18__testmultiplegenomes.RAST.CDS.2888 or Lelliottia_amnigena_S18_bc18__testmultiplegenomes.RAST.CDS.1880 or Lelliottia_amnigena_S18_bc18__testmultiplegenomes.RAST.CDS.1433 or Lelliottia_amnigena_S18_bc18__testmultiplegenomes.RAST.CDS.1723 or Lelliottia_amnigena_S18_bc18__testmultiplegenomes.RAST.CDS.4291

19. beta D Glucose 6 phosphate ketol isomerase, EC 5.3.1.9
   Beta D glucose 6 phosphate ⇌ D-Fructose 6-phosphate  (cytosol)
   Genes: Lelliottia_amnigena_S18_bc18__testmultiplegenomes.RAST.CDS.3122

20. Salicin 6 phosphate glucohydrolase, EC 3.2.1.86
   H2O + salc6p → Beta D glucose 6 phosphate + 2 Hydroxymethyl phenol  (cytosol)
   Genes: Lelliottia_amnigena_S18_bc18__testmultiplegenomes.RAST.CDS.1880 or Lelliottia_amnigena_S18_bc18__testmultiplegenomes.RAST.CDS.1433 or Lelliottia_amnigena_S18_bc18__testmultiplegenomes.RAST.CDS.1723 or Lelliottia_amnigena_S18_bc18__testmultiplegenomes.RAST.CDS.4291 or Lelliottia_amnigena_S18_bc18__testmultiplegenomes.RAST.CDS.1432 or Lelliottia_amnigena_S18_bc18__testmultiplegenomes.RAST.CDS.2620 or Lelliottia_amnigena_S18_bc18__testmultiplegenomes.RAST.CDS.1151 or Lelliottia_amnigena_S18_bc18__testmultiplegenomes.RAST.CDS.2888

Genes: Lelliottia_amnigena_S18_bc18__testmultiplegenomes.RAST.CDS.32, Lelliottia_amnigena_S18_bc18__testmultiplegenomes.RAST.CDS.3596, Lelliottia_amnigena_S18_bc18__testmultiplegenomes.RAST.CDS.2876, Lelliottia_amnigena_S18_bc18__testmultiplegenomes.RAST.CDS.2673, Lelliottia_amnigena_S18_bc18__testmultiplegenomes.RAST.CDS.2875, Lelliottia_amnigena_S18_bc18__testmultiplegenomes.RAST.CDS.3595, Lelliottia_amnigena_S18_bc18__testmultiplegenomes.RAST.CDS.2674, Lelliottia_amnigena_S18_bc18__testmultiplegenomes.RAST.CDS.1362, Lelliottia_amnigena_S18_bc18__testmultiplegenomes.RAST.CDS.3636, Lelliottia_amnigena_S18_bc18__testmultiplegenomes.RAST.CDS.669, Lelliottia_amnigena_S18_bc18__testmultiplegenomes.RAST.CDS.4855, Lelliottia_amnigena_S18_bc18__testmultiplegenomes.RAST.CDS.4856, Lelliottia_amnigena_S18_bc18__testmultiplegenomes.RAST.CDS.670, Lelliottia_amnigena_S18_bc18__testmultiplegenomes.RAST.CDS.3173, Lelliottia_amnigena_S18_bc18__testmultiplegenomes.RAST.CDS.2430, Lelliottia_amnigena_S18_bc18__testmultiplegenomes.RAST.CDS.2431, Lelliottia_amnigena_S18_bc18__testmultiplegenomes.RAST.CDS.1779, Lelliottia_amnigena_S18_bc18__testmultiplegenomes.RAST.CDS.1778, Lelliottia_amnigena_S18_bc18__testmultiplegenomes.RAST.CDS.5299, Lelliottia_amnigena_S18_bc18__testmultiplegenomes.RAST.CDS.5440, Lelliottia_amnigena_S18_bc18__testmultiplegenomes.RAST.CDS.3000, Lelliottia_amnigena_S18_bc18__testmultiplegenomes.RAST.CDS.2022, Lelliottia_amnigena_S18_bc18__testmultiplegenomes.RAST.CDS.3931, Lelliottia_amnigena_S18_bc18__testmultiplegenomes.RAST.CDS.3023, Lelliottia_amnigena_S18_bc18__testmultiplegenomes.RAST.CDS.2029, Lelliottia_amnigena_S18_bc18__testmultiplegenomes.RAST.CDS.2251, Lelliottia_amnigena_S18_bc18__testmultiplegenomes.RAST.CDS.4809, Lelliottia_amnigena_S18_bc18__testmultiplegenomes.RAST.CDS.4808, Lelliottia_amnigena_S18_bc18__testmultiplegenomes.RAST.CDS.477, Lelliottia_amnigena_S18_bc18__testmultiplegenomes.RAST.CDS.3022, Lelliottia_amnigena_S18_bc18__testmultiplegenomes.RAST.CDS.476, Lelliottia_amnigena_S18_bc18__testmultiplegenomes.RAST.CDS.4168, Lelliottia_amnigena_S18_bc18__testmultiplegenomes.RAST.CDS.2716, Lelliottia_amnigena_S18_bc18__testmultiplegenomes.RAST.CDS.4716, Lelliottia_amnigena_S18_bc18__testmultiplegenomes.RAST.CDS.5222, Lelliottia_amnigena_S18_bc18__testmultiplegenomes.RAST.CDS.1902, Lelliottia_amnigena_S18_bc18__testmultiplegenomes.RAST.CDS.4221, Lelliottia_amnigena_S18_bc18__testmultiplegenomes.RAST.CDS.3511, Lelliottia_amnigena_S18_bc18__testmultiplegenomes.RAST.CDS.4222, Lelliottia_amnigena_S18_bc18__testmultiplegenomes.RAST.CDS.2993, Lelliottia_amnigena_S18_bc18__testmultiplegenomes.RAST.CDS.4223, Lelliottia_amnigena_S18_bc18__testmultiplegenomes.RAST.CDS.3637, Lelliottia_amnigena_S18_bc18__testmultiplegenomes.RAST.CDS.3122, Lelliottia_amnigena_S18_bc18__testmultiplegenomes.RAST.CDS.1432, Lelliottia_amnigena_S18_bc18__testmultiplegenomes.RAST.CDS.2620, Lelliottia_amnigena_S18_bc18__testmultiplegenomes.RAST.CDS.1151, Lelliottia_amnigena_S18_bc18__testmultiplegenomes.RAST.CDS.2888, Lelliottia_amnigena_S18_bc18__testmultiplegenomes.RAST.CDS.1880, Lelliottia_amnigena_S18_bc18__testmultiplegenomes.RAST.CDS.1433, Lelliottia_amnigena_S18_bc18__testmultiplegenomes.RAST.CDS.1723, Lelliottia_amnigena_S18_bc18__testmultiplegenomes.RAST.CDS.4291

Subsystem: Glycolysis / Gluconeogenesis